Cell wall organisation > cutin and suberin > cuticular lipid formation > alkane-forming pathway > CER1-CER3 alkane-forming complex > electron supply module > NADH:cytochrome-b5 reductase (CBR)
Schrenkiella parvula, MapMan bin assignment (PLAZA 5.0)

Identifier: 21.9.1.7.1.3.1
Parent bin: Cell wall organisation > cutin and suberin > cuticular lipid formation > alkane-forming pathway > CER1-CER3 alkane-forming complex > electron supply module

Genes assigned to this bin (1):
- Sp6g26480
